A KEGG organism pathway
Organism: Brucella melitensis bv. 1 16M (Prokaryotes > Bacteria > Alphaproteobacteria > Brucella)
Genes are placed on KEGG's reference pathway by orthology. The organism may not use every step.

Interactions and regulation (reference wiring, genes placed by orthology):
- BMEI2031 [ptsH] activates BMEI2032 [manXa] by phosphorylation.
- BMEI2032 [manXa] is linked to D-Mannose 6-phosphate (relation type not given).
- D-Mannose is linked to BMEI2032 [manXa] (relation type not given).
- Nitrogen is linked to BMEI1786 [ptsN] (relation type not given).

Genes:
- BMEI2031: phosphocarrier protein hpr [K02784]
- BMEI2032: pts system, iia component [K02793; EC 2.7.1.191]
- BMEI0190: phosphoenolpyruvate-protein phosphotransferase ptsp [K08484; EC 2.7.3.9]
- BMEI1786: nitrogen regulatory iia protein [K02806; EC 2.7.1.-]

Compounds on the reference map, across all species:
Pyruvate; D-Glucose; Ascorbate; Phosphoenolpyruvate; Sucrose; D-Glucose 6-phosphate; D-Fructose; D-Galactose; N-Acetyl-D-glucosamine; D-Mannose; Cellobiose; Maltose; Lactose; D-Mannose 6-phosphate; D-Glucosamine; D-Glucosamine 6-phosphate; D-Fructose 1,6-bisphosphate; N-Acetyl-D-glucosamine 6-phosphate; Mannitol; D-Mannitol 1-phosphate; alpha,alpha'-Trehalose 6-phosphate; Nitrogen; D-Sorbitol; alpha,alpha-Trehalose; D-Fructose 1-phosphate; Sorbitol 6-phosphate; D-Galactose 6-phosphate; N-Acetyl-D-galactosamine; Salicin; Sorbose; Chitobiose; Galactitol; D-Glucoside; D-Galactosamine; N-Acetylmuramate; Sorbose 1-phosphate; Maltose 6'-phosphate; 2-Amino-2-deoxy-D-gluconate; 6-Phospho-beta-D-glucosyl-(1,4)-D-glucose; Lactose 6'-phosphate; Arbutin; Arbutin 6-phosphate; Salicin 6-phosphate; Galactitol 1-phosphate; N-Acetyl-D-galactosamine 6-phosphate; D-Galactosamine 6-phosphate; 2-O-(alpha-D-Mannosyl)-D-glycerate; L-Ascorbate 6-phosphate; Fructoselysine; Fructoselysine 6-phosphate; Sucrose 6-phosphate; N-Acetylmuramic acid 6-phosphate; 2-O-(6-Phospho-alpha-mannosyl)-D-glycerate; D-Glucosaminate-6-phosphate; Glucoselysine; Glucoselysine-6-phosphate; N,N'-Diacetylchitobiose 6'-phosphate

This pathway is Phosphotransferase system (PTS) - Brucella melitensis bv. 1 16M.
KEGG pathway bme02060
Class: Environmental Information Processing > Membrane transport

The phosphoenolpyruvate (PEP)-dependent phosphotransferase system (PTS) is a major mechanism used by bacteria for uptake of carbohydrates, particularly hexoses, hexitols, and disaccharides, where the source of energy is from PEP. The PTS consists of two general components, enzyme I (EI) and histidine phosphocarrier protein (HPr), and of membrane-bound sugar specific permeases (enzymes II). Each enzyme II (EII) complex consists of one or two hydrophobic integral membrane domains (domains C and D) and two hydrophilic domains (domains A and B). EII complexes may exist as distinct proteins or as a single multidomain protein. The PTS catalyzes the uptake of carbohydrates and their conversion into their respective phosphoesters during transport. There are four successive phosphoryl transfers in the PTS. Initial autophosphorylation of EI, using PEP as a substrate, is followed by transfer of the phosphoryl group from EI to HPr. EIIA catalyzes the self-phosphoryl transfer from HPr after which the phosphoryl group is transferred to histidine or cysteine residues of EIIB. The sugar is transported through the membrane-bound EIIC and is phosphorylated by the appropriate sugar-specific EIIB.

Related pathways:
- Fructose and mannose metabolism
